Nucleocytoplasmic transport - Daphnia carinata
KEGG pathway dcar03013
Organism: Daphnia carinata (Eukaryotes > Animals > other Arthropods > Crustaceans)
Projected from a reference pathway through KEGG orthologs, so not all of it need apply to this organism.
Only part of this genome's gene assignments is listed here.
Class: Genetic Information Processing > Translation

[Genes]
  lwr (130687888): ubiquitin-conjugating enzyme E2 I [K10577]
  130690897: small ubiquitin-related modifier [K12160]
  Hel25E (130692072): ATP-dependent RNA helicase UAP56/SUB2 [K12812; EC 5.6.2.7]
  mago (130703708): protein mago nashi [K12877]
  tex (130687062): THO complex subunit 3 [K12880]
  Cbp80 (130691361): nuclear cap-binding protein subunit 1 [K12882]
  130699372: ATP-dependent RNA helicase [K13025; EC 5.6.2.7]
  Sec13 (130702550): protein transport protein SEC13 [K14004]
  Nxt1 (130696662): NTF2-related export protein 1/2 [K14285]
  130694138: exportin-5 [K14289]
  emb (130700639): exportin-1 [K14290]
  Nup58 (130702989): nucleoporin p58/p45 [K14307]
  Ndc1 (130699292): nucleoporin NDC1 [K14315]
  Kap-alpha1 (130695298): importin subunit alpha-6/7 [K15042]
  130686002: importin subunit alpha-1/8 [K15043]
  Dbp80 (130687106): ATP-dependent RNA helicase DDX19/DBP5 [K18655; EC 5.6.2.7]
  Tnpo (130688845): transportin-1 [K18752]
  Kap-alpha3 (130702359): importin subunit alpha-4/3 [K23583]
